# Renin-angiotensin system - Suncus etruscus (white-toothed pygmy shrew)
KEGG pathway setr04614
Organism: Suncus etruscus (white-toothed pygmy shrew) (Eukaryotes > Animals > Mammals > Eulipotyphla)
Derived from the reference map by orthology, which does not show that the pathway is active here.
Class: Organismal Systems > Endocrine system

The renin-angiotensin system (RAS) is a peptidergic system with endocrine characteristics regarding to the regulation of the blood pressure and hydro-electrolytic balance. In the classical RAS, the enzyme renin cleaves its substrate angiotensinogen (Agt) forming the decapeptide angiotensin I that is in turn cleaved by angiotensin-converting enzyme (ACE) to produce the angiotensin II (Ang II), a key player of this system. Ang II activates its AT1 receptor (AT1R), the principal receptor that mediates the majority of the known actions of Ang II in the kidney, including vasoconstriction, renal sodium (Na+) reabsorption, and aldosterone secretion, increasing blood pressure and contributing to the development of hypertension. In addition to (ACE)/Ang II/AT1R and AT2R axis, other signaling pathways in the RAS, such as ACE2/angiotensin-(1-7)/Mas and Ang IV/IRAP, and other active peptide of the RAS, with physiological relevance as Ang III, Ang A and alamandine, are now widely recognized.

Interactions and regulation (reference wiring, genes placed by orthology):
- Key: -> activation, -| inhibition, => induced expression, =| repressed expression, --- binding, -+- dissociation, ..> indirect effect, -/- lost interaction, ... state change.
- Angiotensin (1-7) -> MAS1
- REN -> ATP6AP2/125997319 [ATP6AP2]
- Angiotensin II -> AGTR2; AGTR1
- Angiotensin A -> AGTR2; AGTR1
- Angiotensin IV -> LNPEP
- Angiotensin III -> AGTR2; AGTR1

Genes:
- LNPEP (126001925): leucyl-cystinyl aminopeptidase [K01257; EC 3.4.11.3]
- 126001078: angiotensin-converting enzyme-like [K01283; EC 3.4.15.1]
- 126001089: LOW QUALITY PROTEIN: angiotensin-converting enzyme-like protein Ace3 [K01283; EC 3.4.15.1]
- PRCP (126017966): lysosomal Pro-X carboxypeptidase [K01285; EC 3.4.16.2]
- CTSG (126001710): cathepsin G [K01319; EC 3.4.21.20]
- PREP (126005867): prolyl endopeptidase [K01322; EC 3.4.21.26]
- 126028039: kallikrein-1-like [K01325; EC 3.4.21.35]
- 126028043: kallikrein-1-like [K01325; EC 3.4.21.35]
- 126028631: blarina toxin-like [K01325; EC 3.4.21.35]
- 126028632: blarina toxin-like [K01325; EC 3.4.21.35]
- CMA1 (126001040): chymase [K01329; EC 3.4.21.39]
- REN (126004202): renin [K01380; EC 3.4.23.15]
- MME (126011464): neprilysin [K01389; EC 3.4.24.11]
- THOP1 (126031140): thimet oligopeptidase isoform X1 [K01392; EC 3.4.24.15]
- NLN (126001484): LOW QUALITY PROTEIN: neurolysin, mitochondrial [K01393; EC 3.4.24.16]
- AGTR1 (126025545): type-1 angiotensin II receptor [K04166]
- AGTR2 (125999036): type-2 angiotensin II receptor [K04167]
- MAS1 (125995731): proto-oncogene Mas [K04303]
- CPA3 (126025743): mast cell carboxypeptidase A [K08780; EC 3.4.17.1]
- ACE2 (125998723): angiotensin-converting enzyme 2 isoform X1 [K09708; EC 3.4.17.23]
- AGT (126013421): angiotensinogen [K09821]
- ANPEP (126022928): aminopeptidase N [K11140; EC 3.4.11.2]
- ENPEP (126027950): glutamyl aminopeptidase [K11141; EC 3.4.11.7]
- CTSA (126017351): lysosomal protective protein [K13289; EC 3.4.16.5]
- 125997319: renin receptor [K19514]
- ATP6AP2 (125999234): renin receptor [K19514]
